AMP biosynthesis via de novo pathway in Cotesia chilonis

Class: Purine metabolism. Proteins placed by automatic annotation (unreviewed entries).

Sub-pathway: AMP from IMP
Step 1 of 2: adenylosuccinate synthase (EC 6.3.4.4). Genes: A0A411G8B7
  IMP + L-aspartate + GTP = N(6)-(1,2-dicarboxyethyl)-AMP + GDP + phosphate + 2 H(+) [RHEA:15753]
Step 2 of 2: adenylosuccinate lyase (EC 4.3.2.2). Genes: A0A411G6D7
  N(6)-(1,2-dicarboxyethyl)-AMP = fumarate + AMP [RHEA:16853]
  (2S)-2-[5-amino-1-(5-phospho-beta-D-ribosyl)imidazole-4-carboxamido]succinate = 5-amino-1-(5-phospho-beta-D-ribosyl)imidazole-4-carboxamide + fumarate [RHEA:23920]
